A KEGG organism pathway
Organism: Peribacillus muralis (Prokaryotes > Bacteria > Bacilli > Peribacillus)
Projected from a reference pathway through KEGG orthologs, so not all of it need apply to this organism.

Reaction sequence 1
1. Phosphoenolpyruvate + D-Erythrose 4-phosphate => 2-Dehydro-3-deoxy-D-arabino-heptonate 7-phosphate. Phosphoenolpyruvate + D-Erythrose 4-phosphate + H2O <=> 2-Dehydro-3-deoxy-D-arabino-heptonate 7-phosphate + Orthophosphate (R01826, EC 2.5.1.54). Catalysed by 3-deoxy-7-phosphoheptulonate synthase / chorismate mutase: ABE28_017330, ABE28_019110.
2. 2-Dehydro-3-deoxy-D-arabino-heptonate 7-phosphate => 3-Dehydroquinate. 2-Dehydro-3-deoxy-D-arabino-heptonate 7-phosphate <=> 3-Dehydroquinate + Orthophosphate (R03083, EC 4.2.3.4). Catalysed by 3-dehydroquinate synthase: ABE28_014250.
3. 3-Dehydroquinate <=> 3-Dehydroshikimate. 3-Dehydroquinate <=> 3-Dehydroshikimate + H2O (R03084, EC 4.2.1.10). Catalysed by 3-dehydroquinate dehydratase I: ABE28_001840; 3-dehydroquinate dehydratase II: ABE28_015020.
4. 3-Dehydroshikimate <=> Shikimate. Shikimate + NADP+ <=> 3-Dehydroshikimate + NADPH + H+ (R02413, EC 1.1.1.25). Catalysed by shikimate dehydrogenase: ABE28_015610.
5. Shikimate => Shikimate 3-phosphate. ATP + Shikimate <=> ADP + Shikimate 3-phosphate (R02412, EC 2.7.1.71). Catalysed by shikimate kinase: ABE28_001860.
6. Shikimate 3-phosphate <=> 5-O-(1-Carboxyvinyl)-3-phosphoshikimate. Phosphoenolpyruvate + Shikimate 3-phosphate <=> Orthophosphate + 5-O-(1-Carboxyvinyl)-3-phosphoshikimate (R03460, EC 2.5.1.19). Catalysed by 3-phosphoshikimate 1-carboxyvinyltransferase: ABE28_014230.
7. 5-O-(1-Carboxyvinyl)-3-phosphoshikimate => Chorismate. 5-O-(1-Carboxyvinyl)-3-phosphoshikimate <=> Chorismate + Orthophosphate (R01714, EC 4.2.3.5). Catalysed by chorismate synthase: ABE28_014255.

Reaction sequence 2
1. Chorismate => Anthranilate. Chorismate + Ammonia <=> Anthranilate + Pyruvate + H2O (R00985, EC 4.1.3.27). Catalysed by anthranilate synthase component I: ABE28_007195; anthranilate synthase component II: ABE28_007200. Alternatively: Chorismate + L-Glutamine <=> Anthranilate + Pyruvate + L-Glutamate (R00986, EC 4.1.3.27). Catalysed by anthranilate synthase component I: ABE28_007195; anthranilate synthase component II: ABE28_007200.
2. Anthranilate <=> N-(5-Phospho-D-ribosyl)anthranilate. N-(5-Phospho-D-ribosyl)anthranilate + Diphosphate <=> Anthranilate + 5-Phospho-alpha-D-ribose 1-diphosphate (R01073, EC 2.4.2.18). Catalysed by anthranilate phosphoribosyltransferase: ABE28_007205.
3. N-(5-Phospho-D-ribosyl)anthranilate <=> 1-(2-Carboxyphenylamino)-1-deoxy-D-ribulose 5-phosphate (R03509, EC 5.3.1.24). Catalysed by phosphoribosylanthranilate isomerase: ABE28_007215.
4. 1-(2-Carboxyphenylamino)-1-deoxy-D-ribulose 5-phosphate <=> Indoleglycerol phosphate. 1-(2-Carboxyphenylamino)-1-deoxy-D-ribulose 5-phosphate <=> Indoleglycerol phosphate + CO2 + H2O (R03508, EC 4.1.1.48). Catalysed by indole-3-glycerol phosphate synthase: ABE28_007210.
5. Indoleglycerol phosphate <=> L-Tryptophan. L-Serine + Indoleglycerol phosphate <=> L-Tryptophan + D-Glyceraldehyde 3-phosphate + H2O (R02722, EC 4.2.1.20). Catalysed by tryptophan synthase alpha chain: ABE28_007225; tryptophan synthase beta chain: ABE28_007220.

Reaction sequence 3
1. Chorismate <=> Prephenate (R01715, EC 5.4.99.5). Catalysed by chorismate mutase: ABE28_014245; chorismate mutase: ABE28_016315; 3-deoxy-7-phosphoheptulonate synthase / chorismate mutase: ABE28_017330, ABE28_019110.
2. Prephenate => Phenylpyruvate. Prephenate <=> Phenylpyruvate + H2O + CO2 (R01373, EC 4.2.1.51). Catalysed by prephenate dehydratase: ABE28_016310.
3. Phenylpyruvate <=> L-Phenylalanine. L-Phenylalanine + 2-Oxoglutarate <=> Phenylpyruvate + L-Glutamate (R00694, EC 2.6.1.1, 2.6.1.9). Catalysed by aspartate aminotransferase: ABE28_014110; histidinol-phosphate aminotransferase: ABE28_005400, ABE28_014240.

Reaction sequence 4
1. Chorismate <=> Prephenate. Reaction R01715 (ABE28_014245, ABE28_016315, ABE28_017330, ABE28_019110), as in step 1 of reaction sequence 3.
2. Prephenate <=> 3-(4-Hydroxyphenyl)pyruvate. Prephenate + NAD+ <=> 3-(4-Hydroxyphenyl)pyruvate + CO2 + NADH + H+ (R01728, EC 1.3.1.12). Catalysed by prephenate dehydrogenase: ABE28_014235.
3. 3-(4-Hydroxyphenyl)pyruvate <=> L-Tyrosine. L-Tyrosine + 2-Oxoglutarate <=> 3-(4-Hydroxyphenyl)pyruvate + L-Glutamate (R00734, EC 2.6.1.1, 2.6.1.9). Catalysed by aspartate aminotransferase: ABE28_014110; histidinol-phosphate aminotransferase: ABE28_005400, ABE28_014240.

Further reactions
L-Arogenate => L-Phenylalanine. L-Arogenate <=> L-Phenylalanine + H2O + CO2 (R00691, EC 4.2.1.51). Catalysed by prephenate dehydratase: ABE28_016310.
Indoleglycerol phosphate <=> Indole. Indoleglycerol phosphate <=> Indole + D-Glyceraldehyde 3-phosphate (R02340, EC 4.2.1.20). Catalysed by tryptophan synthase alpha chain: ABE28_007225; tryptophan synthase beta chain: ABE28_007220.
Indole => L-Tryptophan. L-Serine + Indole <=> L-Tryptophan + H2O (R00674, EC 4.2.1.20). Catalysed by tryptophan synthase alpha chain: ABE28_007225; tryptophan synthase beta chain: ABE28_007220.

The pathway described above: Phenylalanine, tyrosine and tryptophan biosynthesis - Peribacillus muralis
KEGG pathway bmur00400
Class: Metabolism > Amino acid metabolism

Modules complete in this genome
Shikimate pathway, phosphoenolpyruvate + erythrose-4P => chorismate (M00022)
Tryptophan biosynthesis, chorismate => tryptophan (M00023)
